Organism: Mus musculus (translated from human by orthology)

Regulation collected from pathway and interaction resources:
1. Binding partners, no direction known: Arl8a [HuRI, IntAct; PMID 25416956, 32296183]

Target: Uqcrh
Identifier: P99028
Protein name: Cytochrome b-c1 complex subunit 6, mitochondrial